AGORA2 Prevotella albensis DSM 11370: Starch and sucrose metabolism
Organism: Prevotella albensis DSM 11370
12 reactions and 10 genes.
Reactions are grouped by the subsystem they have in other AGORA2 strains.

- Maltose + maltotriose → D-glucose + Maltotetraose in the cytoplasm. Amylomaltase (maltotriose) (EC 2.4.1.25), encoded by g.207235.CDS.2127. MetaNetX MNXR94163.
- H2O + alpha-Methyl-D-glucoside ⇌ D-glucose + methanol in the cytoplasm. beta-glucosidase (methyl-alpha-D-glucoside) (EC 3.2.1.21), encoded by g.207235.CDS.1241 or g.207235.CDS.53 or g.207235.CDS.192. MetaNetX MNXR94312.
- H2O + beta-Methylglucoside ⇌ D-glucose + methanol in the cytoplasm. beta-glucosidase (EC 3.2.1.21), encoded by g.207235.CDS.192 or g.207235.CDS.53 or g.207235.CDS.1241. MetaNetX MNXR94313.
- Maltose + Maltotetraose → D-glucose + maltopentaose in the cytoplasm. Amylomaltase (maltotetraose) (EC 2.4.1.25), encoded by g.207235.CDS.2127. MetaNetX MNXR94164.
- Maltose + maltopentaose → D-glucose + Maltohexaose in the cytoplasm. Amylomaltase (maltopentaose) (EC 2.4.1.25), encoded by g.207235.CDS.2127. MetaNetX MNXR94165.
- Maltose + Maltohexaose → D-glucose + maltoheptaose in the cytoplasm. Amylomaltase (maltohexaose) (EC 2.4.1.25), encoded by g.207235.CDS.2127. MetaNetX MNXR94166.
- cellobiose + H2O → 2 D-glucose in the cytoplasm. 1,4-beta-D-Glucan glucohydrolase (EC 3.2.1.21), encoded by g.207235.CDS.1241 or g.207235.CDS.192 or g.207235.CDS.53. MetaNetX MNXR6106.
- Glycogen + phosphate → D-Glucose 1-phosphate in the cytoplasm. glycogen phosphorylase, encoded by g.207235.CDS.1520. MetaNetX MNXR93939.
- 3-Phospho-D-glyceroyl phosphate + D-Glucose 1-phosphate ⇌ 3-Phospho-D-glycerate + Alpha-D-Glucose 1,6-bisphosphate in the cytoplasm. 3 phospho D glyceroyl phosphate alpha D glucose 1 phosphate 6 phosphotransferase, encoded by g.207235.CDS.1603. MetaNetX MNXR33785.
- H2O + Maltose → 2 D-glucose in the cytoplasm. Alpha-Glucosidase (EC 3.2.1.20), encoded by g.207235.CDS.1697. KEGG R00028; MetaNetX MNXR101350.
- Acetyl-CoA + Maltose ⇌ Acetyl-maltose + CoA in the cytoplasm. maltose O-acetyltransferase (EC 2.3.1.79), encoded by g.207235.CDS.423 or g.207235.CDS.65. MetaNetX MNXR3392.
- H2O + Trehalose → 2 D-glucose in the cytoplasm. Alpha, Alpha-Trehalase (EC 3.2.1.28), encoded by g.207235.CDS.462. KEGG R06103; MetaNetX MNXR95163.

Genes: g.207235.CDS.2127, g.207235.CDS.1241, g.207235.CDS.192, g.207235.CDS.53, g.207235.CDS.1603, g.207235.CDS.1520, g.207235.CDS.1697, g.207235.CDS.423, g.207235.CDS.65, g.207235.CDS.462